A KEGG organism pathway
Organism: Sander lucioperca (pikeperch) (Eukaryotes > Animals > Fishes > other Teleostei)
Genes are placed on KEGG's reference pathway by orthology. The organism may not use every step.

Genes:
* ide (116047860): insulysin [K01408; EC 3.4.24.56]
* nectin1b (116041182): nectin cell adhesion molecule 1b isoform X1 [K06081]
* si:ch211-214p13.3 (116046963): nectin-3 isoform X2 [K06081]
* nectin1a (116065007): nectin cell adhesion molecule 1a isoform X1 [K06081]
* 116036792: integrin alpha-5-like [K06484]
* itga5 (116043745): integrin alpha-5 [K06484]
* 116061369: integrin beta-3 [K06493]
* itgb3a (116063920): integrin beta-3a [K06493]
* pvrl2l (116047077): PVR cell adhesion molecule related 2 like isoform X1 [K06531]
* si:ch73-22o12.1 (116049756): nectin-2 isoform X1 [K06531]
* igf2r (116060332): cation-independent mannose-6-phosphate receptor isoform X1 [K06564]

Name of this pathway: Virion - Herpesvirus - Sander lucioperca (pikeperch)
KEGG pathway sluc03266
Class: Genetic Information Processing > Information processing in viruses
